Organism: Novibacillus thermophilus. Proteins placed by automatic annotation (unreviewed entries).

Sub-pathway: 5-aminolevulinate from L-glutamyl-tRNA(Glu)
Step 1 of 2: glutamyl-tRNA reductase (EC 1.2.1.70). Genes: hemA (B0W44_04545, A0A1U9K546)
  (S)-4-amino-5-oxopentanoate + tRNA(Glu) + NADP(+) = L-glutamyl-tRNA(Glu) + NADPH + H(+) [RHEA:12344]
Step 2 of 2: glutamate-1-semialdehyde 2,1-aminomutase (EC 5.4.3.8). Genes: hemL (B0W44_02695, A0A1U9K481), hemL (B0W44_04570, A0A1U9K528)
  (S)-4-amino-5-oxopentanoate = 5-aminolevulinate [RHEA:14265]

Sub-pathway: coproporphyrinogen-III from 5-aminolevulinate
Step 1 of 4: porphobilinogen synthase (EC 4.2.1.24). Genes: B0W44_04565 (A0A1U9K564)
  2 5-aminolevulinate = porphobilinogen + 2 H2O + H(+) [RHEA:24064]
Step 3 of 4: uroporphyrinogen-III synthase (EC 4.2.1.75). Genes: B0W44_04560 (A0A1U9K520)
  hydroxymethylbilane = uroporphyrinogen III + H2O [RHEA:18965]
Step 4 of 4: uroporphyrinogen decarboxylase (EC 4.1.1.37). Genes: hemE (B0W44_02325, A0A1U9K405)
  uroporphyrinogen III + 4 H(+) = coproporphyrinogen III + 4 CO2 [RHEA:19865]

Pathway: protoporphyrin-IX biosynthesis (porphyrin-containing compound metabolism) in Novibacillus thermophilus.
